A KEGG organism pathway
Organism: Fulvivirga ligni (Prokaryotes > Bacteria > Bacteroidota > Fulvivirga)
Genes are placed on KEGG's reference pathway by orthology. The organism may not use every step.

## Reactions
Benzoyl phosphate => Benzoate. Benzoyl phosphate + H2O <=> Benzoate + Orthophosphate (R01421, EC 3.6.1.7). Catalysed by acylphosphatase: LVD16_05800.
Crotonoyl-CoA => (S)-3-Hydroxybutanoyl-CoA. (S)-3-Hydroxybutanoyl-CoA <=> Crotonoyl-CoA + H2O (R03026, EC 4.2.1.17). Catalysed by enoyl-CoA hydratase: LVD16_07555.

This pathway is Aminobenzoate degradation - Fulvivirga ligni.
KEGG pathway flw00627
Class: Metabolism > Xenobiotics biodegradation and metabolism
